Gluconeogenesis in Leeuwenhoekiella blandensis MED217

Class: Carbohydrate biosynthesis. Proteins placed by automatic annotation (unreviewed entries).

Member: glucose-6-phosphate isomerase (EC 5.3.1.9). Genes: pgi (MED217_00585, A3XQC4)
  alpha-D-glucose 6-phosphate = beta-D-fructose 6-phosphate [RHEA:11816]
Member: triose-phosphate isomerase (EC 5.3.1.1). Genes: tpiA (MED217_04447, A3XJM0)
  D-glyceraldehyde 3-phosphate = dihydroxyacetone phosphate [RHEA:18585]
Member: phosphoenolpyruvate carboxykinase (ATP) (EC 4.1.1.49). Genes: pckA (MED217_01085, A3XL73)
  oxaloacetate + ATP = phosphoenolpyruvate + ADP + CO2 [RHEA:18617]
